# Carbon fixation in photosynthetic organisms - Stieleria neptunia
KEGG pathway snep00710
Organism: Stieleria neptunia (Prokaryotes > Bacteria > Planctomycetota > Stieleria)
Projected from a reference pathway through KEGG orthologs, so not all of it need apply to this organism.
Class: Metabolism > Energy metabolism

Reductive pentose phosphate cycle (Calvin cycle) (module M00165, partly present)
1) CO2 + D-Ribulose 1,5-bisphosphate => 3-Phospho-D-glycerate. Reaction R00024. No gene is listed for this step.
2) 3-Phospho-D-glycerate => 3-Phospho-D-glyceroyl phosphate. ATP + 3-Phospho-D-glycerate <=> ADP + 3-Phospho-D-glyceroyl phosphate (R01512, EC 2.7.2.3). Catalysed by phosphoglycerate kinase: pgk (Enr13x_77520).
3) 3-Phospho-D-glyceroyl phosphate => D-Glyceraldehyde 3-phosphate. D-Glyceraldehyde 3-phosphate + Orthophosphate + NAD+ <=> 3-Phospho-D-glyceroyl phosphate + NADH + H+ (R01061, EC 1.2.1.12). Catalysed by glyceraldehyde 3-phosphate dehydrogenase (phosphorylating): gapA (Enr13x_14900).
4) D-Glyceraldehyde 3-phosphate <=> Glycerone phosphate (R01015, EC 5.3.1.1). Catalysed by triosephosphate isomerase (TIM): Enr13x_15620.
5) D-Glyceraldehyde 3-phosphate + Glycerone phosphate => D-Fructose 1,6-bisphosphate. D-Fructose 1,6-bisphosphate <=> Glycerone phosphate + D-Glyceraldehyde 3-phosphate (R01068, EC 4.1.2.13). Catalysed by fructose-bisphosphate aldolase, class II: fda (Enr13x_63660); fructose-bisphosphate aldolase, class I: fbaB (Enr13x_00600).
6) D-Fructose 1,6-bisphosphate => D-Fructose 6-phosphate. Reaction R00762. No gene is listed for this step.
7) D-Fructose 6-phosphate + D-Glyceraldehyde 3-phosphate <=> D-Erythrose 4-phosphate + D-Xylulose 5-phosphate (R01067, EC 2.2.1.1). Catalysed by transketolase: tkt_1 (Enr13x_22250), tkt_2 (Enr13x_60340).
8) D-Erythrose 4-phosphate + Glycerone phosphate => Sedoheptulose 1,7-bisphosphate. Sedoheptulose 1,7-bisphosphate <=> Glycerone phosphate + D-Erythrose 4-phosphate (R01829, EC 4.1.2.13). Catalysed by fructose-bisphosphate aldolase, class II: fda; fructose-bisphosphate aldolase, class I: fbaB.
9) From the product of step 7: D-Erythrose 4-phosphate + D-Fructose 6-phosphate => Sedoheptulose 7-phosphate + D-Glyceraldehyde 3-phosphate. Sedoheptulose 7-phosphate + D-Glyceraldehyde 3-phosphate <=> D-Erythrose 4-phosphate + D-Fructose 6-phosphate (R08575, EC 2.2.1.2). Catalysed by transaldolase: tal_1 (Enr13x_00030), tal_2 (Enr13x_70100).
10) From the product of step 8: Sedoheptulose 1,7-bisphosphate => Sedoheptulose 7-phosphate. Reaction R01845. No gene is listed for this step.
11) Sedoheptulose 7-phosphate + D-Glyceraldehyde 3-phosphate <=> D-Ribose 5-phosphate + D-Xylulose 5-phosphate (R01641, EC 2.2.1.1). Catalysed by transketolase: tkt_1, tkt_2.
12) D-Ribose 5-phosphate <=> D-Ribulose 5-phosphate (R01056, EC 5.3.1.6). Catalysed by ribose 5-phosphate isomerase B: rpiB_1 (Enr13x_58320), rpiB_2 (Enr13x_63740).
13) From the product of step 11: D-Xylulose 5-phosphate => D-Ribulose 5-phosphate. D-Ribulose 5-phosphate <=> D-Xylulose 5-phosphate (R01529, EC 5.1.3.1). Catalysed by ribulose-phosphate 3-epimerase: rpe (Enr13x_25310).
14) D-Ribulose 5-phosphate => D-Ribulose 1,5-bisphosphate. Reaction R01523. No gene is listed for this step.

Further reactions
  Oxaloacetate => (S)-Malate. (S)-Malate + NAD+ <=> Oxaloacetate + NADH + H+ (R00342, EC 1.1.1.37). Catalysed by malate dehydrogenase: mdh (Enr13x_58370).
  Pyruvate => Phosphoenolpyruvate. ATP + Pyruvate + Orthophosphate <=> AMP + Phosphoenolpyruvate + Diphosphate (R00206, EC 2.7.9.1). Catalysed by pyruvate, orthophosphate dikinase: ppdK (Enr13x_63080).
  Oxaloacetate => Phosphoenolpyruvate. ATP + Oxaloacetate <=> ADP + Phosphoenolpyruvate + CO2 (R00341, EC 4.1.1.49). Catalysed by phosphoenolpyruvate carboxykinase (ATP): pckA (Enr13x_76770).
